Coenzyme metabolism > phylloquinone biosynthesis > 2-phytyl-1,4-naphthoquinone methyltransferase (MenG)
Ceratophyllum demersum, MapMan bin assignment (PLAZA 5.0)

Identifier: 7.14.8
Parent bin: Coenzyme metabolism > phylloquinone biosynthesis

Genes assigned to this bin (1):
- CDE02G4569
